AGORA2 Dorea formicigenerans ERR2230157: Thiamine metabolism
Organism: Dorea formicigenerans ERR2230157
9 reactions and 11 genes.

1. 4-amino-5-hydroxymethyl-2-methylpyrimidine synthetase (AHMMPS)
   5-amino-1-(5-phospho-D-ribosyl)imidazole + H2O → 4-Amino-5-hydroxymethyl-2-methylpyrimidine + glycolaldehyde + 0.5 O2 + phosphate  (cytosol)
   Genes: ERR2230157.contigs.RAST.CDS.2885

2. hydroxymethylpyrimidine kinase (ATP) (HMPK1), EC 2.7.1.49
   4-Amino-5-hydroxymethyl-2-methylpyrimidine + ATP → 4-Amino-2-methyl-5-phosphomethylpyrimidine + ADP + H+  (cytosol)
   Genes: ERR2230157.contigs.RAST.CDS.703

3. phosphomethylpyrimidine kinase (PMPK), EC 2.7.4.7
   4-Amino-2-methyl-5-phosphomethylpyrimidine + ATP → 2-Methyl-4-amino-5-hydroxymethylpyrimidine diphosphate + ADP  (cytosol)
   Genes: ERR2230157.contigs.RAST.CDS.703

4. thiamine-phosphate diphosphorylase (TMPPP), EC 2.5.1.3
   2-Methyl-4-amino-5-hydroxymethylpyrimidine diphosphate + 4-Methyl-5-(2-phosphoethyl)-thiazole + H+ → Diphosphate + Thiamin monophosphate  (cytosol)
   Genes: ERR2230157.contigs.RAST.CDS.705

5. thiamine-phosphate kinase (TMPK), EC 2.7.4.16
   ATP + Thiamin monophosphate → ADP + Thiamine diphosphate  (cytosol)
   Genes: ERR2230157.contigs.RAST.CDS.1727

6. 4-amino-2-methyl-5-phosphomethylpyrimidine synthetase (AMPMS2)
   5-amino-1-(5-phospho-D-ribosyl)imidazole + H2O + NAD+ → 4-Amino-2-methyl-5-phosphomethylpyrimidine + 2 Formate + 3 H+ + NADH  (cytosol)

7. hydroxyethylthiazole kinase (HETZK), EC 2.7.1.50
   4-Methyl-5-(2-hydroxyethyl)-thiazole + ATP → 4-Methyl-5-(2-phosphoethyl)-thiazole + ADP + H+  (cytosol)
   Genes: ERR2230157.contigs.RAST.CDS.706

8. thiazole phosphate synthesis (THZPSN)
   ATP + L-cysteine + 1-deoxy-D-xylulose 5-phosphate + L-tyrosine → 4-Hydroxy-benzyl alcohol + 4-Methyl-5-(2-phosphoethyl)-thiazole + L-alanine + AMP + CO2 + H2O + H+ + Diphosphate  (cytosol)
   Genes: ERR2230157.contigs.RAST.CDS.3074 and ERR2230157.contigs.RAST.CDS.2268 and unknown genes and (ERR2230157.contigs.RAST.CDS.1425 or ERR2230157.contigs.RAST.CDS.2095 or ERR2230157.contigs.RAST.CDS.2636)

9. Thiamin Pyrophosphokinase (Ec 2.7.6.2) (TMDPK)
   ATP + Thiamin → AMP + H+ + Thiamine diphosphate  (cytosol)
   Genes: ERR2230157.contigs.RAST.CDS.622